Pathway: Phenylalanine, tyrosine and tryptophan biosynthesis - Trueperella bialowiezensis
KEGG pathway tbw00400
Organism: Trueperella bialowiezensis (Prokaryotes > Bacteria > Actinomycetota > Trueperella)
Genes are placed on KEGG's reference pathway by orthology. The organism may not use every step.
Class: Metabolism > Amino acid metabolism

[Shikimate pathway, phosphoenolpyruvate + erythrose-4P => chorismate (module M00022, partly present)]
Step 1: Phosphoenolpyruvate + D-Erythrose 4-phosphate => 2-Dehydro-3-deoxy-D-arabino-heptonate 7-phosphate. Phosphoenolpyruvate + D-Erythrose 4-phosphate + H2O <=> 2-Dehydro-3-deoxy-D-arabino-heptonate 7-phosphate + Orthophosphate (R01826, EC 2.5.1.54). Catalysed by 3-deoxy-7-phosphoheptulonate synthase: aroH (NCTC13354_00209).
Step 2: 2-Dehydro-3-deoxy-D-arabino-heptonate 7-phosphate => 3-Dehydroquinate. 2-Dehydro-3-deoxy-D-arabino-heptonate 7-phosphate <=> 3-Dehydroquinate + Orthophosphate (R03083, EC 4.2.3.4). Catalysed by shikimate kinase / 3-dehydroquinate synthase: aroB (NCTC13354_00132).
Step 3: 3-Dehydroquinate <=> 3-Dehydroshikimate. 3-Dehydroquinate <=> 3-Dehydroshikimate + H2O (R03084, EC 4.2.1.10). Catalysed by 3-dehydroquinate dehydratase I: aroD (NCTC13354_01211).
Step 4: 3-Dehydroshikimate <=> Shikimate. Reaction R02413. No gene is listed for this step.
Step 5: Shikimate => Shikimate 3-phosphate. ATP + Shikimate <=> ADP + Shikimate 3-phosphate (R02412, EC 2.7.1.71). Catalysed by shikimate kinase: NCTC13354_00131; shikimate kinase / 3-dehydroquinate synthase: aroB.
Step 6: Shikimate 3-phosphate <=> 5-O-(1-Carboxyvinyl)-3-phosphoshikimate. Phosphoenolpyruvate + Shikimate 3-phosphate <=> Orthophosphate + 5-O-(1-Carboxyvinyl)-3-phosphoshikimate (R03460, EC 2.5.1.19). Catalysed by 3-phosphoshikimate 1-carboxyvinyltransferase: aroA (NCTC13354_01446).
Step 7: 5-O-(1-Carboxyvinyl)-3-phosphoshikimate => Chorismate. 5-O-(1-Carboxyvinyl)-3-phosphoshikimate <=> Chorismate + Orthophosphate (R01714, EC 4.2.3.5). Catalysed by chorismate synthase: aroC (NCTC13354_00133).

[Tryptophan biosynthesis, chorismate => tryptophan (module M00023, partly present)]
Step 1: Chorismate => Anthranilate. Chorismate + Ammonia <=> Anthranilate + Pyruvate + H2O (R00985, EC 4.1.3.27). Catalysed by anthranilate synthase component I: trpE (NCTC13354_00060). Alternatively: Chorismate + L-Glutamine <=> Anthranilate + Pyruvate + L-Glutamate (R00986, EC 4.1.3.27). Catalysed by anthranilate synthase component I: trpE.
Step 2: Anthranilate <=> N-(5-Phospho-D-ribosyl)anthranilate. N-(5-Phospho-D-ribosyl)anthranilate + Diphosphate <=> Anthranilate + 5-Phospho-alpha-D-ribose 1-diphosphate (R01073, EC 2.4.2.18). Catalysed by anthranilate phosphoribosyltransferase: trpD (NCTC13354_00215).
Step 3: N-(5-Phospho-D-ribosyl)anthranilate <=> 1-(2-Carboxyphenylamino)-1-deoxy-D-ribulose 5-phosphate (R03509, EC 5.3.1.24). Catalysed by phosphoribosyl isomerase A: priA_2 (NCTC13354_01855).
Step 4: 1-(2-Carboxyphenylamino)-1-deoxy-D-ribulose 5-phosphate <=> Indoleglycerol phosphate. 1-(2-Carboxyphenylamino)-1-deoxy-D-ribulose 5-phosphate <=> Indoleglycerol phosphate + CO2 + H2O (R03508, EC 4.1.1.48). Catalysed by indole-3-glycerol phosphate synthase: trpC (NCTC13354_00061).
Step 5: Indoleglycerol phosphate <=> L-Tryptophan. L-Serine + Indoleglycerol phosphate <=> L-Tryptophan + D-Glyceraldehyde 3-phosphate + H2O (R02722, EC 4.2.1.20). Catalysed by tryptophan synthase alpha chain: trpA (NCTC13354_00063); tryptophan synthase beta chain: trpB (NCTC13354_00062).

[Phenylalanine biosynthesis, chorismate => phenylpyruvate => phenylalanine (module M00024, partly present)]
Step 1: Chorismate <=> Prephenate (R01715, EC 5.4.99.5). Catalysed by chorismate mutase: NCTC13354_00403.
Step 2: Prephenate => Phenylpyruvate. Prephenate <=> Phenylpyruvate + H2O + CO2 (R01373, EC 4.2.1.51). Catalysed by prephenate dehydratase: pheA (NCTC13354_00902).
Step 3: Phenylpyruvate <=> L-Phenylalanine. L-Phenylalanine + 2-Oxoglutarate <=> Phenylpyruvate + L-Glutamate (R00694, EC 2.6.1.1, 2.6.1.9). Catalysed by aspartate aminotransferase: NCTC13354_00575; histidinol-phosphate aminotransferase: pat (NCTC13354_01181), hisC (NCTC13354_01852).

[Tyrosine biosynthesis, chorismate => HPP => tyrosine (module M00025, partly present)]
Step 1: Chorismate <=> Prephenate. Reaction R01715 (NCTC13354_00403), as in step 1 of module M00024.
Step 2: Prephenate <=> 3-(4-Hydroxyphenyl)pyruvate. Prephenate + NAD+ <=> 3-(4-Hydroxyphenyl)pyruvate + CO2 + NADH + H+ (R01728, EC 1.3.1.12). Catalysed by prephenate dehydrogenase: cmk (NCTC13354_00095).
Step 3: 3-(4-Hydroxyphenyl)pyruvate <=> L-Tyrosine. L-Tyrosine + 2-Oxoglutarate <=> 3-(4-Hydroxyphenyl)pyruvate + L-Glutamate (R00734, EC 2.6.1.1, 2.6.1.9). Catalysed by aspartate aminotransferase: NCTC13354_00575; histidinol-phosphate aminotransferase: pat, hisC.

[Further reactions]
- L-Arogenate => L-Phenylalanine. L-Arogenate <=> L-Phenylalanine + H2O + CO2 (R00691, EC 4.2.1.51). Catalysed by prephenate dehydratase: pheA.
- Indoleglycerol phosphate <=> Indole. Indoleglycerol phosphate <=> Indole + D-Glyceraldehyde 3-phosphate (R02340, EC 4.2.1.20). Catalysed by tryptophan synthase alpha chain: trpA; tryptophan synthase beta chain: trpB.
- Indole => L-Tryptophan. L-Serine + Indole <=> L-Tryptophan + H2O (R00674, EC 4.2.1.20). Catalysed by tryptophan synthase alpha chain: trpA; tryptophan synthase beta chain: trpB.
